Purine metabolism - Halobacterium noricense
KEGG pathway hno00230
Organism: Halobacterium noricense (Prokaryotes > Archaea > Methanobacteriota > Halobacterium)
Derived from the reference map by orthology, which does not show that the pathway is active here.
Class: Metabolism > Nucleotide metabolism

## De novo purine biosynthesis, PRPP + glutamine => IMP (module M00048, complete in this genome)
(1) 5-Phospho-alpha-D-ribose 1-diphosphate + L-Glutamine => 5-Phosphoribosylamine. 5-Phosphoribosylamine + Diphosphate + L-Glutamate <=> L-Glutamine + 5-Phospho-alpha-D-ribose 1-diphosphate + H2O (R01072, EC 2.4.2.14). Catalysed by amidophosphoribosyltransferase: purF (LT974_10795).
(2) 5-Phosphoribosylamine => 5'-Phosphoribosylglycinamide. ATP + 5-Phosphoribosylamine + Glycine <=> ADP + Orthophosphate + 5'-Phosphoribosylglycinamide (R04144, EC 6.3.4.13). Catalysed by phosphoribosylamine---glycine ligase: purD (LT974_09145).
(3) 5'-Phosphoribosylglycinamide => 5'-Phosphoribosyl-N-formylglycinamide. 10-Formyltetrahydrofolate + 5'-Phosphoribosylglycinamide <=> Tetrahydrofolate + 5'-Phosphoribosyl-N-formylglycinamide (R04325, EC 2.1.2.2). Catalysed by phosphoribosylglycinamide/phosphoribosylaminoimidazolecarboxamide formyltransferase: purH (LT974_02840).
(4) 5'-Phosphoribosyl-N-formylglycinamide => 2-(Formamido)-N1-(5'-phosphoribosyl)acetamidine. ATP + 5'-Phosphoribosyl-N-formylglycinamide + L-Glutamine + H2O <=> ADP + Orthophosphate + 2-(Formamido)-N1-(5'-phosphoribosyl)acetamidine + L-Glutamate (R04463, EC 6.3.5.3). Catalysed by phosphoribosylformylglycinamidine synthase subunit PurS: purS (LT974_13155); phosphoribosylformylglycinamidine synthase subunit PurQ / glutaminase: purQ (LT974_13150); phosphoribosylformylglycinamidine synthase subunit PurL: purL (LT974_05125).
(5) 2-(Formamido)-N1-(5'-phosphoribosyl)acetamidine => Aminoimidazole ribotide. ATP + 2-(Formamido)-N1-(5'-phosphoribosyl)acetamidine <=> ADP + Orthophosphate + Aminoimidazole ribotide (R04208, EC 6.3.3.1). Catalysed by phosphoribosylformylglycinamidine cyclo-ligase: purM (LT974_05060).
(6) Aminoimidazole ribotide => 5-Carboxyamino-1-(5-phospho-D-ribosyl)imidazole. ATP + Aminoimidazole ribotide + HCO3- <=> ADP + Orthophosphate + 5-Carboxyamino-1-(5-phospho-D-ribosyl)imidazole (R07404, EC 6.3.4.18). Catalysed by 5-(carboxyamino)imidazole ribonucleotide synthase: LT974_03320.
(7) 5-Carboxyamino-1-(5-phospho-D-ribosyl)imidazole <=> 1-(5-Phospho-D-ribosyl)-5-amino-4-imidazolecarboxylate (R07405, EC 5.4.99.18). Catalysed by 5-(carboxyamino)imidazole ribonucleotide mutase: purE (LT974_03315).
(8) 1-(5-Phospho-D-ribosyl)-5-amino-4-imidazolecarboxylate <=> 1-(5'-Phosphoribosyl)-5-amino-4-(N-succinocarboxamide)-imidazole. ATP + 1-(5-Phospho-D-ribosyl)-5-amino-4-imidazolecarboxylate + L-Aspartate <=> ADP + Orthophosphate + 1-(5'-Phosphoribosyl)-5-amino-4-(N-succinocarboxamide)-imidazole (R04591, EC 6.3.2.6). Catalysed by phosphoribosylaminoimidazole-succinocarboxamide synthase: LT974_13125.
(9) 1-(5'-Phosphoribosyl)-5-amino-4-(N-succinocarboxamide)-imidazole <=> 1-(5'-Phosphoribosyl)-5-amino-4-imidazolecarboxamide. 1-(5'-Phosphoribosyl)-5-amino-4-(N-succinocarboxamide)-imidazole <=> Fumarate + 1-(5'-Phosphoribosyl)-5-amino-4-imidazolecarboxamide (R04559, EC 4.3.2.2). Catalysed by adenylosuccinate lyase: purB (LT974_02835).
(10) 1-(5'-Phosphoribosyl)-5-amino-4-imidazolecarboxamide => 1-(5'-Phosphoribosyl)-5-formamido-4-imidazolecarboxamide. 10-Formyltetrahydrofolate + 1-(5'-Phosphoribosyl)-5-amino-4-imidazolecarboxamide <=> Tetrahydrofolate + 1-(5'-Phosphoribosyl)-5-formamido-4-imidazolecarboxamide (R04560, EC 2.1.2.3). Catalysed by phosphoribosylglycinamide/phosphoribosylaminoimidazolecarboxamide formyltransferase: purH.
(11) 1-(5'-Phosphoribosyl)-5-formamido-4-imidazolecarboxamide <=> IMP. IMP + H2O <=> 1-(5'-Phosphoribosyl)-5-formamido-4-imidazolecarboxamide (R01127, EC 3.5.4.10). Catalysed by IMP cyclohydrolase: LT974_14670.

## Adenine ribonucleotide biosynthesis, IMP => ADP,ATP (module M00049, complete in this genome)
(1) IMP => N6-(1,2-Dicarboxyethyl)-AMP. GTP + IMP + L-Aspartate <=> GDP + Orthophosphate + N6-(1,2-Dicarboxyethyl)-AMP (R01135, EC 6.3.4.4). Catalysed by adenylosuccinate synthase: LT974_07180.
(2) N6-(1,2-Dicarboxyethyl)-AMP => AMP. N6-(1,2-Dicarboxyethyl)-AMP <=> Fumarate + AMP (R01083, EC 4.3.2.2). Catalysed by adenylosuccinate lyase: purB.
(3) AMP <=> ADP. ATP + AMP <=> 2 ADP (R00127, EC 2.7.4.3). Catalysed by adenylate kinase: LT974_12015; adenylate kinase: LT974_06050.
(4) ADP <=> ATP. ATP + NDP <=> ADP + Nucleoside triphosphate (R00331, EC 2.7.4.6). Catalysed by nucleoside-diphosphate kinase: ndk (LT974_10885).

## Guanine ribonucleotide biosynthesis, IMP => GDP,GTP (module M00050, partly present)
(1) IMP => Xanthosine 5'-phosphate. IMP + NAD+ + H2O <=> Xanthosine 5'-phosphate + NADH + H+ (R01130, EC 1.1.1.205). Catalysed by IMP dehydrogenase: guaB (LT974_05710).
(2) Xanthosine 5'-phosphate => GMP. ATP + Xanthosine 5'-phosphate + Ammonia <=> AMP + Diphosphate + GMP (R01230, EC 6.3.5.2). Catalysed by GMP synthase (glutamine-hydrolysing): LT974_00290, LT974_01975, guaA (LT974_12615). Alternatively: ATP + Xanthosine 5'-phosphate + L-Glutamine + H2O <=> AMP + Diphosphate + GMP + L-Glutamate (R01231, EC 6.3.5.2). Catalysed by GMP synthase (glutamine-hydrolysing): LT974_00290, LT974_01975, guaA.
(3) GMP <=> GDP. Reaction R00332. No gene is listed for this step.
(4) GDP <=> GTP. ATP + GDP <=> ADP + GTP (R00330, EC 2.7.4.6). Catalysed by nucleoside-diphosphate kinase: ndk.

## Deoxyribonucleotide biosynthesis, ADP/GDP/CDP/UDP => dATP/dGTP/dCTP/dUTP (module M00053, partly present)
(1) ADP => dADP. dADP + Thioredoxin disulfide + H2O <=> Thioredoxin + ADP (R02017, EC 1.17.4.1). Catalysed by ribonucleoside-diphosphate reductase alpha chain: LT974_11590, LT974_13110.
(2) dADP <=> dATP. ATP + dADP <=> ADP + dATP (R01137, EC 2.7.4.6). Catalysed by nucleoside-diphosphate kinase: ndk.
(3) New starting compound: GDP => dGDP. dGDP + Thioredoxin disulfide + H2O <=> GDP + Thioredoxin (R02019, EC 1.17.4.1). Catalysed by ribonucleoside-diphosphate reductase alpha chain: LT974_11590, LT974_13110.
(4) dGDP <=> dGTP. ATP + dGDP <=> ADP + dGTP (R01857, EC 2.7.4.6). Catalysed by nucleoside-diphosphate kinase: ndk.
(5) New starting compound: CDP => dCDP. dCDP + Thioredoxin disulfide + H2O <=> Thioredoxin + CDP (R02024, EC 1.17.4.1). Catalysed by ribonucleoside-diphosphate reductase alpha chain: LT974_11590, LT974_13110.
(6) dCDP => dCTP. ATP + dCDP <=> ADP + dCTP (R02326, EC 2.7.4.6). Catalysed by nucleoside-diphosphate kinase: ndk.
(7) New starting compound: UDP => dUDP. dUDP + Thioredoxin disulfide + H2O <=> Thioredoxin + UDP (R02018, EC 1.17.4.1). Catalysed by ribonucleoside-diphosphate reductase alpha chain: LT974_11590, LT974_13110.
(8) dUDP => dUTP. ATP + dUDP <=> ADP + dUTP (R02331, EC 2.7.4.6). Catalysed by nucleoside-diphosphate kinase: ndk.

## Further reactions
  IMP => Inosine. IMP + H2O <=> Inosine + Orthophosphate (R01126, EC 3.1.3.5). Catalysed by 5'/3'-nucleotidase: surE (LT974_09175), surE (LT974_09565).
  AMP => Adenosine. AMP + H2O <=> Adenosine + Orthophosphate (R00183, EC 3.1.3.5). Catalysed by 5'/3'-nucleotidase: surE.
  GMP => Guanosine. GMP + H2O <=> Guanosine + Orthophosphate (R01227, EC 3.1.3.5). Catalysed by 5'/3'-nucleotidase: surE.
  Guanosine <=> Guanine. Guanosine + Orthophosphate <=> Guanine + alpha-D-Ribose 1-phosphate (R02147, EC 2.4.2.15). Catalysed by guanosine phosphorylase: LT974_12725.
  D-Ribose 5-phosphate => 5-Phospho-alpha-D-ribose 1-diphosphate. ATP + D-Ribose 5-phosphate <=> AMP + 5-Phospho-alpha-D-ribose 1-diphosphate (R01049, EC 2.7.6.1). Catalysed by ribose-phosphate pyrophosphokinase: prs (LT974_14255).
  1-(5'-Phosphoribosyl)-5-amino-4-imidazolecarboxamide <=> 5-Amino-4-imidazolecarboxyamide. 1-(5'-Phosphoribosyl)-5-amino-4-imidazolecarboxamide + Diphosphate <=> 5-Amino-4-imidazolecarboxyamide + 5-Phospho-alpha-D-ribose 1-diphosphate (R04378, EC 2.4.2.7). Catalysed by adenine phosphoribosyltransferase: LT974_03765, LT974_04090, LT974_13840.
  dAMP <=> dADP. ATP + dAMP <=> ADP + dADP (R01547, EC 2.7.4.3). Catalysed by adenylate kinase: LT974_12015; adenylate kinase: LT974_06050.
  dAMP <=> Deoxyadenosine. dAMP + H2O <=> Deoxyadenosine + Orthophosphate (R02088, EC 3.1.3.5). Catalysed by 5'/3'-nucleotidase: surE.
  AMP <=> Adenine. AMP + Diphosphate <=> Adenine + 5-Phospho-alpha-D-ribose 1-diphosphate (R00190, EC 2.4.2.7). Catalysed by adenine phosphoribosyltransferase: LT974_03765, LT974_04090, LT974_13840.
  Xanthosine 5'-phosphate => Xanthosine. Xanthosine 5'-phosphate + H2O <=> Xanthosine + Orthophosphate (R02719, EC 3.1.3.5). Catalysed by 5'/3'-nucleotidase: surE.
  Carbamoyl phosphate => HCO3- + Ammonia. ATP + Ammonia + HCO3- <=> ADP + Carbamoyl phosphate + H2O (R00150, EC 2.7.2.2). Catalysed by carbamate kinase: LT974_14980.
  ADP => P1,P4-Bis(5'-adenosyl)tetraphosphate. ADP + ATP <=> Orthophosphate + P1,P4-Bis(5'-adenosyl)tetraphosphate (R00126, EC 2.7.7.53). Catalysed by ATP adenylyltransferase: LT974_12790.
  ATP => 3',5'-Cyclic AMP. ATP <=> 3',5'-Cyclic AMP + Diphosphate (R00089, EC 4.6.1.1). Catalysed by adenylate cyclase, class 2: cyaB (LT974_09975).
  dGTP => dGMP. dGTP + H2O <=> dGMP + Diphosphate (R01855, EC 3.6.1.-). Catalysed by XTP/dITP diphosphohydrolase: rdgB (LT974_13515).
  dGMP <=> Deoxyguanosine. dGMP + H2O <=> Deoxyguanosine + Orthophosphate (R01968, EC 3.1.3.5). Catalysed by 5'/3'-nucleotidase: surE.
  N6-Succino-2-amino-2'-deoxyadenylate => dZMP. N6-Succino-2-amino-2'-deoxyadenylate <=> dZMP + Fumarate (R12851, EC 4.3.2.2). Catalysed by adenylosuccinate lyase: purB.
  dZDP => dZTP. dZDP + ATP <=> dZTP + ADP (R12853, EC 2.7.4.6). Catalysed by nucleoside-diphosphate kinase: ndk.
  GTP => 3',5'-Cyclic GMP. GTP <=> 3',5'-Cyclic GMP + Diphosphate (R00434, EC 4.6.1.1). Catalysed by adenylate cyclase, class 2: cyaB.
  ITP => IDP. ITP + H2O <=> IDP + Orthophosphate (R00719, EC 3.6.1.73). Catalysed by inosine/xanthosine triphosphatase: LT974_02340.
  IDP <=> ITP. ATP + IDP <=> ADP + ITP (R00722, EC 2.7.4.6). Catalysed by nucleoside-diphosphate kinase: ndk.
  ITP => IMP. ITP + H2O <=> IMP + Diphosphate (R00720, EC 3.6.1.66). Catalysed by XTP/dITP diphosphohydrolase: rdgB.
  ADP-ribose => D-Ribose 5-phosphate. ADP-ribose + H2O <=> AMP + D-Ribose 5-phosphate (R01054, EC 3.6.1.13, 3.6.1.-). Catalysed by ADP-ribose diphosphatase: LT974_13185, LT974_14775.
  alpha-D-Ribose 1-phosphate <=> D-Ribose 5-phosphate (R01057, EC 5.4.2.2, 5.4.2.7). Catalysed by phosphomannomutase / phosphoglucomutase: glmM (LT974_14270); phosphopentomutase: LT974_04940.
  XTP => Xanthosine 5'-phosphate. XTP + H2O <=> Xanthosine 5'-phosphate + Diphosphate (R02720, EC 3.6.1.66). Catalysed by XTP/dITP diphosphohydrolase: rdgB.
  dIDP <=> dITP. ATP + dIDP <=> ADP + dITP (R03530, EC 2.7.4.6). Catalysed by nucleoside-diphosphate kinase: ndk.
  dITP => 2'-Deoxyinosine 5'-phosphate. dITP + H2O <=> 2'-Deoxyinosine 5'-phosphate + Diphosphate (R03531, EC 3.6.1.66). Catalysed by XTP/dITP diphosphohydrolase: rdgB.
  3'-AMP => Adenosine. 3'-AMP + H2O <=> Adenosine + Orthophosphate (R01562, EC 3.1.3.6). Catalysed by 5'/3'-nucleotidase: surE.
  Guanosine 3'-phosphate => Guanosine. Guanosine 3'-phosphate + H2O <=> Guanosine + Orthophosphate (R02148, EC 3.1.3.6). Catalysed by 5'/3'-nucleotidase: surE.
  Adenylyl sulfate => P1,P4-Bis(5'-adenosyl)tetraphosphate. Adenylyl sulfate + ATP <=> Sulfate + P1,P4-Bis(5'-adenosyl)tetraphosphate (R01618, EC 2.7.7.53). Catalysed by ATP adenylyltransferase: LT974_12790.

## Modules complete in this genome
  De novo purine biosynthesis, PRPP + glutamine => IMP (M00048)
  Adenine ribonucleotide biosynthesis, IMP => ADP,ATP (M00049)
  PRPP biosynthesis, ribose-5P => PRPP (M00005)
  Pentose bisphosphate pathway (nucleoside degradation), archaea, nucleoside/NMP => 3-PGA/glycerone phosphate (M00968)
